Organism: Chitinophaga dinghuensis. Proteins placed by automatic annotation (unreviewed entries).

Member: 3-hydroxyacyl-CoA dehydrogenase (EC 1.1.1.35). Genes: CLV59_111131 (A0A327VIT8)
  a (3S)-3-hydroxyacyl-CoA + NAD(+) = a 3-oxoacyl-CoA + NADH + H(+) [RHEA:22432]

Pathway: fatty acid beta-oxidation (lipid metabolism) in Chitinophaga dinghuensis.
